One subsystem of Gut microbiome atlas model msp_0885, a genome-scale metabolic model of unclassified Roseburia (metagenomic species pangenome msp_0885): 8 reactions.
The model file names no subsystems; reactions are grouped by the subsystem or pathway that their identifiers have in BiGG, VMH, KEGG or MetaCyc, so a group may be only a fragment of its pathway.

1. Oxalosuccinate:NADP+ oxidoreductase (decarboxylating), EC 1.1.1.42
   H+ + Oxalosuccinate -> CO2 + 2-Oxoglutarate  (cytosol)

2. Pyruvate:carbon-dioxide ligase (ADP-forming), EC 6.4.1.1
   ATP + Pyruvate + H2CO3 <-> ADP + Phosphate + Oxaloacetate + H+  (cytosol)

3. Citrate oxaloacetate-lyase ((pro-3S)-CH2COO- -> acetyl-CoA), EC 2.3.3.1, 2.3.3.3, 4.1.3.7
   H2O + Acetyl-CoA + Oxaloacetate -> CoA + H+ + Citrate  (cytosol)

4. citrate hydro-lyase, EC 4.2.1.3, 4.2.1.4
   Citrate <-> H2O + cis-Aconitate  (cytosol)

5. isocitrate hydro-lyase, EC 4.2.1.3
   Isocitrate <-> H2O + cis-Aconitate  (cytosol)

6. (S)-Malate hydro-lyase, EC 4.2.1.2
   L-Malate <-> H2O + Fumarate  (cytosol)

7. Succinate:ubiquinone oxidoreductase, EC 1.3.5.1
   Succinate + Q <-> Fumarate + QH2  (cytosol)

8. Isocitrate:NADP+ oxidoreductase (decarboxylating), EC 1.1.1.42
   NADPH + H+ + Oxalosuccinate -> NADP + Isocitrate  (cytosol)

Subsystem: Citrate cycle (TCA cycle)